# Lysine biosynthesis - Paenibacillus polygoni
KEGG pathway ppog00300
Organism: Paenibacillus polygoni (Prokaryotes > Bacteria > Bacilli > Paenibacillus)
Projected from a reference pathway through KEGG orthologs, so not all of it need apply to this organism.
Class: Metabolism > Amino acid metabolism

## Lysine biosynthesis, DAP aminotransferase pathway, aspartate => lysine (module M00527, complete in this genome)
1) L-Aspartate => 4-Phospho-L-aspartate. ATP + L-Aspartate <=> ADP + 4-Phospho-L-aspartate (R00480, EC 2.7.2.4). Catalysed by aspartate kinase: dapG (QPK24_09215), QPK24_16810.
2) 4-Phospho-L-aspartate => L-Aspartate 4-semialdehyde. L-Aspartate 4-semialdehyde + Orthophosphate + NADP+ <=> 4-Phospho-L-aspartate + NADPH + H+ (R02291, EC 1.2.1.11). Catalysed by aspartate-semialdehyde dehydrogenase: asd (QPK24_11580).
3) L-Aspartate 4-semialdehyde => (2S,4S)-4-Hydroxy-2,3,4,5-tetrahydrodipicolinate. L-Aspartate 4-semialdehyde + Pyruvate <=> (2S,4S)-4-Hydroxy-2,3,4,5-tetrahydrodipicolinate + H2O (R10147, EC 4.3.3.7). Catalysed by 4-hydroxy-tetrahydrodipicolinate synthase: dapA (QPK24_09220).
4) (2S,4S)-4-Hydroxy-2,3,4,5-tetrahydrodipicolinate => 2,3,4,5-Tetrahydrodipicolinate. 2,3,4,5-Tetrahydrodipicolinate + NAD+ + H2O <=> (2S,4S)-4-Hydroxy-2,3,4,5-tetrahydrodipicolinate + NADH + H+ (R04198, EC 1.17.1.8). Catalysed by 4-hydroxy-tetrahydrodipicolinate reductase: dapB (QPK24_16115). Alternatively: 2,3,4,5-Tetrahydrodipicolinate + NADP+ + H2O <=> (2S,4S)-4-Hydroxy-2,3,4,5-tetrahydrodipicolinate + NADPH + H+ (R04199, EC 1.17.1.8). Catalysed by 4-hydroxy-tetrahydrodipicolinate reductase: dapB.
5) 2,3,4,5-Tetrahydrodipicolinate <=> LL-2,6-Diaminoheptanedioate. LL-2,6-Diaminoheptanedioate + 2-Oxoglutarate <=> 2,3,4,5-Tetrahydrodipicolinate + L-Glutamate + H2O (R07613, EC 2.6.1.83). Catalysed by LL-diaminopimelate aminotransferase: QPK24_14060, QPK24_17735.
6) LL-2,6-Diaminoheptanedioate <=> meso-2,6-Diaminoheptanedioate (R02735, EC 5.1.1.7). Catalysed by diaminopimelate epimerase: dapF (QPK24_17280).
7) meso-2,6-Diaminoheptanedioate => L-Lysine. meso-2,6-Diaminoheptanedioate <=> L-Lysine + CO2 (R00451, EC 4.1.1.20). Catalysed by diaminopimelate decarboxylase: lysA (QPK24_16510).

## Further reactions
* N-Succinyl-2-L-amino-6-oxoheptanedioate <=> N-Succinyl-LL-2,6-diaminoheptanedioate. N-Succinyl-LL-2,6-diaminoheptanedioate + 2-Oxoglutarate <=> N-Succinyl-2-L-amino-6-oxoheptanedioate + L-Glutamate (R04475, EC 2.6.1.17). Catalysed by acetylornithine/N-succinyldiaminopimelate aminotransferase: QPK24_21555.
* L-2-Amino-6-oxoheptanedioate <=> meso-2,6-Diaminoheptanedioate. meso-2,6-Diaminoheptanedioate + NADP+ + H2O <=> L-2-Amino-6-oxoheptanedioate + Ammonia + NADPH + H+ (R02755, EC 1.4.1.16). Catalysed by diaminopimelate dehydrogenase: QPK24_10660.
* meso-2,6-Diaminoheptanedioate => UDP-N-acetylmuramoyl-L-alanyl-gamma-D-glutamyl-meso-2,6-diaminopimelate. ATP + UDP-N-acetylmuramoyl-L-alanyl-D-glutamate + meso-2,6-Diaminoheptanedioate <=> ADP + Orthophosphate + UDP-N-acetylmuramoyl-L-alanyl-gamma-D-glutamyl-meso-2,6-diaminopimelate (R02788, EC 6.3.2.13). Catalysed by UDP-N-acetylmuramoyl-L-alanyl-D-glutamate--2,6-diaminopimelate ligase: QPK24_13435, QPK24_17860.
* UDP-N-acetylmuramoyl-L-alanyl-gamma-D-glutamyl-meso-2,6-diaminopimelate => UDP-N-acetylmuramoyl-L-alanyl-D-glutamyl-6-carboxy-L-lysyl-D-alanyl-D-alanine. ATP + UDP-N-acetylmuramoyl-L-alanyl-gamma-D-glutamyl-meso-2,6-diaminopimelate + D-Alanyl-D-alanine <=> ADP + Orthophosphate + UDP-N-acetylmuramoyl-L-alanyl-D-glutamyl-6-carboxy-L-lysyl-D-alanyl-D-alanine (R04617, EC 6.3.2.10). Catalysed by UDP-N-acetylmuramoyl-tripeptide--D-alanyl-D-alanine ligase: murF (QPK24_06065), murF (QPK24_17855).
* L-Homoserine <=> L-Aspartate 4-semialdehyde. L-Homoserine + NAD+ <=> L-Aspartate 4-semialdehyde + NADH + H+ (R01773, EC 1.1.1.3). Catalysed by homoserine dehydrogenase: QPK24_19105.
* L-Homoserine <=> L-Aspartate 4-semialdehyde. L-Homoserine + NADP+ <=> L-Aspartate 4-semialdehyde + NADPH + H+ (R01775, EC 1.1.1.3). Catalysed by homoserine dehydrogenase: QPK24_19105.

## Modules complete in this genome
* Lysine biosynthesis, DAP dehydrogenase pathway, aspartate => lysine (M00526)
* Lysine biosynthesis, DAP aminotransferase pathway, aspartate => lysine (M00527)
